One subsystem of AGORA2 Staphylococcus succinus subsp succinus DSM 14617, a genome-scale metabolic model of Staphylococcus succinus subsp succinus DSM 14617, version 2.01: 9 reactions and 9 genes.

1. acetyl-CoA C-acyltransferase (butanoyl-CoA) (r), EC 2.3.1.16
   Acetyl-CoA + Butanoyl-CoA <-> 3-Oxohexanoyl-CoA + CoA  (cytosol)
   Genes: (AA913_RS07085 or AA913_RS01800 or AA913_RS11195) or (AA913_RS01800 or AA913_RS11195)
   MetaNetX MNXR343

2. acetyl-CoA C-acyltransferase (hexanoyl-CoA) (r), EC 2.3.1.16
   Acetyl-CoA + Hexanoyl-CoA (n-C6:0CoA) <-> 3-Oxooctanoyl-CoA + CoA  (cytosol)
   Genes: AA913_RS11195 or AA913_RS01800 or AA913_RS07085
   MetaNetX MNXR344

3. acetyl-CoA C-acyltransferase (octanoyl-CoA) (r), EC 2.3.1.16
   Acetyl-CoA + Octanoyl-CoA (n-C8:0CoA) <-> 3-Oxodecanoyl-CoA + CoA  (cytosol)
   Genes: AA913_RS11195 or AA913_RS01800 or AA913_RS07085
   MetaNetX MNXR345

4. acetyl-CoA C-acyltransferase (decanoyl-CoA) (r), EC 2.3.1.16
   Acetyl-CoA + Decanoyl-CoA (n-C10:0CoA) <-> 3-Oxododecanoyl-CoA + CoA  (cytosol)
   Genes: AA913_RS07085 or AA913_RS01800 or AA913_RS11195
   MetaNetX MNXR346

5. acetyl-CoA C-acyltransferase (dodecanoyl-CoA) (r), EC 2.3.1.16
   Acetyl-CoA + Dodecanoyl-CoA (n-C12:0CoA) <-> 3-Oxotetradecanoyl-CoA + CoA  (cytosol)
   Genes: AA913_RS07085 or AA913_RS01800 or AA913_RS11195
   MetaNetX MNXR347

6. acetyl-CoA C-acyltransferase (tetradecanoyl-CoA) (r), EC 2.3.1.16
   Acetyl-CoA + Tetradecanoyl-CoA (n-C14:0CoA) <-> 3-oxopalmitoyl-CoA(4-) + CoA  (cytosol)
   Genes: AA913_RS07085 or AA913_RS01800 or AA913_RS11195
   MetaNetX MNXR348

7. Acetyl Coenzyme A Carboxylase, EC 6.4.1.2
   Acetyl-CoA + ATP + Bicarbonate -> ADP + H+ + Malonyl-CoA + phosphate  (cytosol)
   Genes: AA913_RS05175
   Rhea 11311; KEGG R00742; MetaNetX MNXR95219

8. Malonyl Coenzyme A-Acp Transacylase, EC 2.3.1.85
   acyl carrier protein + Malonyl-CoA <-> CoA + Malonyl-[acyl-carrier protein]  (cytosol)
   Genes: AA913_RS03095
   MetaNetX MNXR35619

9. Acetyl Coenzyme A Acp Transacylase, EC 2.3.1.38
   acyl carrier protein + Acetyl-CoA <-> Acetyl-ACP + CoA  (cytosol)
   Genes: (AA913_RS09115 or AA913_RS01970) and (AA913_RS09110 or AA913_RS02125)
   MetaNetX MNXR35617

Subsystem: Fatty acid oxidation